MapMan bin: Cytoskeleton organisation > endoplasmic reticulum-cytoskeleton-plasma membrane interface
Species: Zostera marina
Database: MapMan bin assignment (PLAZA 5.0)
Identifier: 20.7
Parent bin: Cytoskeleton organisation
Child terms with annotated genes: Cytoskeleton organisation > endoplasmic reticulum-cytoskeleton-plasma membrane interface > contact site protein (VAP27) (9); Cytoskeleton organisation > endoplasmic reticulum-cytoskeleton-plasma membrane interface > actin-binding protein (NET3) (1)

Cytoskeleton organisation > endoplasmic reticulum-cytoskeleton-plasma membrane interface > contact site protein (VAP27) (9):
Zosma01g00090 Zosma01g09860 Zosma01g12510 Zosma02g05670 Zosma03g11590 Zosma03g20350 Zosma05g00040 Zosma05g33790 Zosma06g03680

Cytoskeleton organisation > endoplasmic reticulum-cytoskeleton-plasma membrane interface > actin-binding protein (NET3) (1):
Zosma05g03250
